One subsystem of EMBL GEMs Desulfovibrio longus DSM 6739, a genome-scale metabolic model of Desulfovibrio longus DSM 6739: 16 reactions and 15 genes.
The model file names no subsystems; reactions are grouped by the subsystem or pathway that their identifiers have in BiGG, VMH, KEGG or MetaCyc, so a group may be only a fragment of its pathway.

reaction | equation | compartment | EC | gene rule | PMID
Acetolactate synthase | H+ + 2 Pyruvate → (S)-2-Acetolactate + CO2 | cytosol | 2.2.1.6 | (WP_022662702.1 and WP_022662723.1) or (WP_022662723.1 and WP_022662724.1) or (WP_022662724.1 and WP_022662808.1) or (WP_022662808.1 and WP_081650627.1) | -
Ketol-acid reductoisomerase (2,3-dihydroxy-3-methylbutanoate) | (R)-2,3-Dihydroxy-3-methylbutanoate + NADP+ ⇌ (S)-2-Acetolactate + H+ + NADPH | cytosol | 1.1.1.86 | WP_022662725.1 | -
Dihydroxy-acid dehydratase (2,3-dihydroxy-3-methylbutanoate) | (R)-2,3-Dihydroxy-3-methylbutanoate → 3-Methyl-2-oxobutanoate + H2O | cytosol | 4.2.1.9 | WP_022660518.1 | -
2-isopropylmalate synthase | 3-Methyl-2-oxobutanoate + Acetyl-CoA + H2O → 3-Carboxy-3-hydroxy-4-methylpentanoate + CoA + H+ | cytosol | 2.3.3.13 | WP_022661935.1 or WP_022662418.1 | -
2-isopropylmalate hydratase | 2-Isopropylmaleate + H2O ⇌ 3-Carboxy-3-hydroxy-4-methylpentanoate | cytosol | 4.2.1.33 | WP_022661933.1 and WP_022661934.1 | -
Valine transaminase | 2-Oxoglutarate + L-Valine ⇌ 3-Methyl-2-oxobutanoate + L-Glutamate | cytosol | 2.6.1.6 | WP_022661781.1 or WP_022661921.1 | -
Isoleucine transaminase | 2-Oxoglutarate + L-Isoleucine ⇌ (S)-3-Methyl-2-oxopentanoate + L-Glutamate | cytosol | 2.6.1.42 | WP_022661781.1 or WP_022661921.1 | -
Leucine transaminase | 2-Oxoglutarate + L-Leucine ⇌ 4-Methyl-2-oxopentanoate + L-Glutamate | cytosol | 2.6.1.67 | WP_022661921.1 | -
Leucine transaminase (irreversible) | 4-Methyl-2-oxopentanoate + L-Glutamate → 2-Oxoglutarate + L-Leucine | cytosol | 2.6.1.67 | WP_022661781.1 | -
3-isopropylmalate dehydrogenase | 3-Carboxy-2-hydroxy-4-methylpentanoate + NAD+ → 3-Carboxy-4-methyl-2-oxopentanoate + H+ + NADH | cytosol | 1.1.1.85 | WP_022661932.1 | -
2-Oxo-4-methyl-3-carboxypentanoate decarboxylation | 3-Carboxy-4-methyl-2-oxopentanoate + H+ → 4-Methyl-2-oxopentanoate + CO2 | cytosol | 1.1.1.85 | WP_022661932.1 (can also be spontaneous) | -
3-isopropylmalate dehydratase | 3-Carboxy-2-hydroxy-4-methylpentanoate ⇌ 2-Isopropylmaleate + H2O | cytosol | 4.2.1.33 | WP_022661933.1 and WP_022661934.1 | -
L-threonine deaminase | L-Threonine → 2-Oxobutanoate + Ammonium | cytosol | 4.3.1.19 | WP_022663362.1 | -
2-aceto-2-hydroxybutanoate synthase | 2-Oxobutanoate + H+ + Pyruvate → (S)-2-Aceto-2-hydroxybutanoate + CO2 | cytosol | 2.2.1.6 | (WP_022662702.1 and WP_022662723.1) or (WP_022662723.1 and WP_022662724.1) or (WP_022662724.1 and WP_022662808.1) or (WP_022662808.1 and WP_081650627.1) | -
Ketol-acid reductoisomerase (2-Acetolactate) | (S)-2-Aceto-2-hydroxybutanoate + H+ + NADPH ⇌ (R)-2,3-Dihydroxy-3-methylpentanoate + NADP+ | cytosol | 1.1.1.86 | WP_022662725.1 | -
Dihydroxy-acid dehydratase (2,3-dihydroxy-3-methylpentanoate) | (R)-2,3-Dihydroxy-3-methylpentanoate → (S)-3-Methyl-2-oxopentanoate + H2O | cytosol | 4.2.1.9 | WP_022660518.1 | -

Subsystem: Valine, leucine, and isoleucine metabolism